One subsystem of Cryptococcus neoformans var. grubii H99 (sysyboom/iCNG99), a genome-scale metabolic model of Cryptococcus neoformans: 16 reactions and 13 genes.

1. ADP:sulfate adenylyltransferase, EC 2.7.7.5
   Sulfate + ADP → Orthophosphate + Adenylyl sulfate  (mitochondria)
   Genes: CNAG_05226
   Note: homology;annotation

2. Succinyl-CoA:L-homoserine O-succinyltransferase, EC 2.3.1.46
   Succinyl-CoA + L-Homoserine → O-Succinyl-L-homoserine + CoA  (cytoplasm)
   Genes: CNAG_05122
   Note: homology;annotation

3. O4-succinyl-L-homoserine:hydrogen sulfide S-(3-amino-3-carboxypropyl)transferase;, EC 2.5.1.48, 2.5.1.-
   O-Succinyl-L-homoserine + Hydrogen sulfide ⇌ Succinate + L-Homocysteine  (cytoplasm)
   Genes: CNAG_01609
   Note: homology;annotation

4. hydrogen-sulfide:NADP+ oxidoreductase, EC 1.8.1.2
   Sulfite + 3 NADPH + 3 H+ → 3 NADP+ + Hydrogen sulfide + 3 H2O  (nucleus)
   Genes: CNAG_05070 or CNAG_03168
   Note: homology;annotation

5. Hydrogen-sulfide:ferredoxin oxidoreductase, EC 1.8.7.1
   Sulfite + 6 Reduced ferredoxin → 6 Oxidized ferredoxin + Hydrogen sulfide + 3 H2O  (nucleus)
   Genes: CNAG_05070

6. ATP:sulfate adenylyltransferase, EC 2.7.7.4
   Sulfate + ATP ⇌ Diphosphate + Adenylyl sulfate  (cytoplasm)
   Genes: CNAG_04215
   Note: homology;annotation;merlin

7. ATP:adenylylsulfate 3'-phosphotransferase, EC 2.7.1.25
   ATP + Adenylyl sulfate → H+ + ADP + 3'-Phosphoadenylyl sulfate  (cytoplasm)
   Genes: CNAG_02202
   Note: homology;annotation

8. 3'-phospho-5'-adenylyl sulfate 3'-phosphohydrolase, EC 3.1.3.7
   H2O + 3'-Phosphoadenylyl sulfate → Orthophosphate + Adenylyl sulfate  (cytoplasm)
   Genes: CNAG_07354
   Note: homology;annotation

9. adenosine 3',5'-bisphosphate,sulfite:oxidized-thioredoxin oxidoreductase (3'-phosphoadenosine-5'-phosphosulfate -forming), EC 1.8.4.8
   Thioredoxin + 3'-Phosphoadenylyl sulfate → Thioredoxin disulfide + Sulfite + H+ + Adenosine 3',5'-bisphosphate  (cytoplasm)
   Genes: CNAG_03898
   Note: homology;annotation

10. hydrogen-sulfide:NADP+ oxidoreductase, EC 1.8.1.2
   Sulfite + 3 NADPH + 3 H+ → 3 NADP+ + Hydrogen sulfide + 3 H2O  (cytoplasm)
   Genes: CNAG_05070 or CNAG_03168
   Note: homology;annotation

11. Hydrogen-sulfide:ferredoxin oxidoreductase, EC 1.8.7.1
   Sulfite + 6 Reduced ferredoxin → 6 Oxidized ferredoxin + Hydrogen sulfide + 3 H2O  (cytoplasm)
   Genes: CNAG_05070

12. thiosulfate:cyanide sulfurtranserase, EC 2.8.1.1
   Thiosulfate + Hydrogen cyanide → Thiocyanate + Sulfite + H+  (mitochondria)
   Genes: CNAG_01252
   Note: homology;annotation

13. hydrogen-sulfide:NADP+ oxidoreductase, EC 1.8.1.2
   Sulfite + 3 NADPH + 3 H+ → 3 NADP+ + Hydrogen sulfide + 3 H2O  (mitochondria)
   Genes: CNAG_05070 or CNAG_03168
   Note: homology;annotation

14. O3-acetyl-L-serine:hydrogen-sulfide 2-amino-2-carboxyethyltransferase;, EC 2.5.1.47, 2.5.1.65
   O-Acetyl-L-serine + Hydrogen sulfide → L-Cysteine + H+ + Acetate  (mitochondria)
   Genes: CNAG_05028 or CNAG_05611
   Note: homology;annotation

15. sulfide:glutathione,quinone oxidoreductase, EC 1.8.5.8
   Quinone + Hydrogen sulfide + H+ + Glutathione → S-Sulfanylglutathione + Hydroquinone (C15603)  (mitochondria)
   Genes: CNAG_01981
   Note: homology;annotation

16. O4-succinyl-L-homoserine:hydrogen sulfide S-(3-amino-3-carboxypropyl)transferase;, EC 2.5.1.48, 2.5.1.-
   O-Succinyl-L-homoserine + Hydrogen sulfide ⇌ Succinate + L-Homocysteine  (mitochondria)
   Genes: CNAG_01609
   Note: homology;annotation

Genes: CNAG_07354, CNAG_05226, CNAG_05122, CNAG_05070, CNAG_03168, CNAG_05028, CNAG_05611, CNAG_04215, CNAG_03898, CNAG_02202, CNAG_01981, CNAG_01609, CNAG_01252

Subsystem: Sulfur metabolism